Organism: Capsicum annuum

Inferred computationally, by protein orthology, from the curated rice pathway; names of forms and residue numbers follow that pathway's proteins.

Steps in order:

Reaction 1: ent-copalyl diphosphate synthase
Equation: geranylgeranyl diphosphate => ent-copalyl diphosphate
Location: plastid stroma
Enzyme or catalyst: Homologues of ent-kaurene synthase [chloroplast], ent-copalyl diphosphate synthase activity (EC 5.5.1.13)
Where:
  geranylgeranyl diphosphate = 2-trans,6-trans,10-trans-geranylgeranyl diphosphate
  ent-copalyl diphosphate = 5beta,9alpha,10alpha-labda-8(20),13-dien-15-yl diphosphate
  Homologues of ent-kaurene synthase = any of T459_18509, T459_03833
Leads to: step 2

Reaction 2: Ent-kaurene synthase
Equation: ent-copalyl diphosphate [plastid stroma] => PPi [chloroplast] + ent-kaur-16-ene [plastid stroma]
Enzyme or catalyst: T459_21037 [chloroplast], ent-kaurene synthase activity (EC 4.2.3.19)
Where:
  ent-kaur-16-ene = ent-kaurene

Participating genes (3): T459_03833, T459_18509, T459_21037

These steps make up the pathway: Ent-kaurene biosynthesis
Plant Reactome R-CAN-1119348; GO: ent-kaurene biosynthetic process (GO:0033332)

Parent pathway: Secondary metabolism